Path2Models BMID000000141929: Fatty acid biosynthesis
Organism: Ixodes scapularis
46 reactions and 14 genes.
The model assigns no subsystems; reactions are grouped by the KEGG pathway of their KEGG reaction, so a group may be only a fragment of its pathway. Arrows are two-way because the pipeline did not curate directions.

reaction | equation | compartment | EC | gene rule | PMID
Hexadecanoyl-[acyl-carrier protein:malonyl-CoA C-acyltransferase(decarboxylating, oxoacyl- and enoyl-reducing and thioester-hydrolysing) | H(+) + trans-Hexadec-2-enoyl-[acp] + NADPH <=> NADP(+) + palmitoyl-[acyl-carrier protein] | intracellular | 1.3.1.10, 2.3.1.85 | IscW_ISCW009053 | -
R07762 | CO(2) + 3-Oxostearoyl-[acp] + holo-[acyl-carrier protein] <=> carboxyacetyl-[acyl-carrier protein] + palmitoyl-[acyl-carrier protein] | intracellular | 2.3.1.179, 2.3.1.199, 2.3.1.41 | IscW_ISCW011150 | -
Oleoyl-[acyl-carrier protein] hydrolase | H2O + palmitoyl-[acyl-carrier protein] <=> H(+) + palmitate + holo-[acyl-carrier protein] | intracellular | 2.3.1.85, 3.1.2.14 | IscW_ISCW009053 | -
R08159 | H2O + myristoyl-[acyl-carrier protein] <=> H(+) + myristate + holo-[acyl-carrier protein] | intracellular | 3.1.2.14 | IscW_ISCW009053 | -
Tetradecanoyl-[acyl-carrier protein]:malonyl-[acyl-carrier-protein] C-acyltransferase (decarboxylating) | CO(2) + 3-oxopalmitoyl-[acyl-carrier protein] + holo-[acyl-carrier protein] <=> carboxyacetyl-[acyl-carrier protein] + myristoyl-[acyl-carrier protein] | intracellular | 2.3.1.179, 2.3.1.180, 2.3.1.41, 2.3.1.85, 2.3.1.86 | IscW_ISCW011150 or IscW_ISCW009053 | -
dodecanoyl-[acyl-carrier-protein]:malonyl-[acyl-carrier-protein] C-acyltransferase (decarboxylating) | CO(2) + 3-Oxotetradecanoyl-[acp] + holo-[acyl-carrier protein] <=> carboxyacetyl-[acyl-carrier protein] + a dodecanoyl-[acp] | intracellular | 2.3.1.179, 2.3.1.180, 2.3.1.41, 2.3.1.85, 2.3.1.86 | IscW_ISCW011150 or IscW_ISCW009053 | -
Dodecanoyl-[acyl-carrier protein]: malonyl-CoA C-acyltransferase(decarboxylating, oxoacyl- and enoyl-reducing and thioester-hydrolysing) | H(+) + trans-Dodec-2-enoyl-[acp] + NADPH <=> NADP(+) + a dodecanoyl-[acp] | intracellular | 1.3.1.10, 2.3.1.85 | IscW_ISCW009053 | -
Dodecanoyl-[acyl-carrier protein]:malonyl-CoA C-acyltransferase(decarboxylating, oxoacyl- and enoyl-reducing) | H(+) + NADH(2-) + trans-Dodec-2-enoyl-[acp] <=> a dodecanoyl-[acp] + NAD(+) | intracellular | 1.3.1.9, 2.3.1.86 | IscW_ISCW009053 | -
R07765 | H(+) + NADH(2-) + (2E)-Octadecenoyl-[acp] <=> Octadecanoyl-[acyl-carrier protein] + NAD(+) | intracellular | 1.3.1.93 | IscW_ISCW002618 or IscW_ISCW002637 or IscW_ISCW021769 | -
Acyl-[acyl-carrier-protein],hydrogen-donor:oxygen oxidoreductase | Oleoyl-[acyl-carrier protein] + 2 H2O + an oxidized electron acceptor <=> Octadecanoyl-[acyl-carrier protein] + AH2 + dioxygen | intracellular | 1.14.19.2 | IscW_ISCW005342 or IscW_ISCW021567 | -
Hexadecanoyl-[acyl-carrier protein]:malonyl-CoA C-acyltransferase(decarboxylating, oxoacyl- and enoyl-reducing) | H(+) + NADH(2-) + trans-Hexadec-2-enoyl-[acp] <=> NAD(+) + palmitoyl-[acyl-carrier protein] | intracellular | 1.3.1.9, 2.3.1.86 | IscW_ISCW009053 | -
Tetradecanoyl-[acyl-carrier protein]:malonyl-CoA C-acyltransferase(decarboxylating, oxoacyl- and enoyl-reducing) | H(+) + NADH(2-) + trans-Tetradec-2-enoyl-[acp] <=> myristoyl-[acyl-carrier protein] + NAD(+) | intracellular | 1.3.1.9, 2.3.1.86 | IscW_ISCW009053 | -
Tetradecanoyl-[acyl-carrier protein]:malonyl-CoA C-acyltransferase(decarboxylating, oxoacyl- and enoyl-reducing and thioester-hydrolysing) | H(+) + trans-Tetradec-2-enoyl-[acp] + NADPH <=> NADP(+) + myristoyl-[acyl-carrier protein] | intracellular | 1.3.1.10, 2.3.1.85 | IscW_ISCW009053 | -
(3R)-3-Hydroxypalmitoyl-[acyl-carrier-protein]:NADP+ oxidoreductase | H(+) + 3-oxopalmitoyl-[acyl-carrier protein] + NADPH <=> (3R)-3-Hydroxypalmitoyl-[acyl-carrier protein] + NADP(+) | intracellular | 1.1.1.100, 2.3.1.85, 2.3.1.86 | IscW_ISCW009053 | -
(3R)-3-Hydroxypalmitoyl-[acyl-carrier-protein] hydro-lyase | H2O + trans-Hexadec-2-enoyl-[acp] <=> (3R)-3-Hydroxypalmitoyl-[acyl-carrier protein] | intracellular | 2.3.1.85, 2.3.1.86, 4.2.1.59, 4.2.1.61 | IscW_ISCW009053 | -
(3R)-3-Hydroxytetradecanoyl-[acyl-carrier-protein]:NADP+ oxidoreductase | H(+) + 3-Oxotetradecanoyl-[acp] + NADPH <=> (3R)-3-Hydroxytetradecanoyl-[acyl-carrier protein] + NADP(+) | intracellular | 1.1.1.100, 2.3.1.85, 2.3.1.86 | IscW_ISCW009053 | -
(3R)-3-Hydroxypalmitoyl-[acyl-carrier-protein] hydro-lyase | H2O + trans-Tetradec-2-enoyl-[acp] <=> (3R)-3-Hydroxytetradecanoyl-[acyl-carrier protein] | intracellular | 2.3.1.85, 2.3.1.86, 4.2.1.59, 4.2.1.61 | IscW_ISCW009053 | -
(3R)-3-Hydroxydodecanoyl-[acyl-carrier-protein]:NADP+ oxidoreductase | H(+) + 3-Oxododecanoyl-[acp] + NADPH <=> (R)-3-Hydroxydodecanoyl-[acp] + NADP(+) | intracellular | 1.1.1.100, 2.3.1.85, 2.3.1.86 | IscW_ISCW009053 | -
(3R)-3-Hydroxybutanoyl-[acyl-carrier-protein] hydro-lyase | H2O + trans-Dodec-2-enoyl-[acp] <=> (R)-3-Hydroxydodecanoyl-[acp] | intracellular | 2.3.1.85, 2.3.1.86, 4.2.1.58, 4.2.1.59, 4.2.1.60, 4.2.1.61 | IscW_ISCW009053 | -
Decanoyl-[acyl-carrier protein]:malonyl-CoA C-acyltransferase(decarboxylating, oxoacyl- and enoyl-reducing and thioester-hydrolysing) | H(+) + trans-Dec-2-enoyl-[acp] + NADPH <=> decanoyl-[acyl-carrier protein] + NADP(+) | intracellular | 1.3.1.10, 2.3.1.85 | IscW_ISCW009053 | -
Decanoyl-[acyl-carrier protein]:malonyl-[acyl-carrier-protein] C-acyltransferase (decarboxylating) | CO(2) + 3-Oxododecanoyl-[acp] + holo-[acyl-carrier protein] <=> decanoyl-[acyl-carrier protein] + carboxyacetyl-[acyl-carrier protein] | intracellular | 2.3.1.179, 2.3.1.180, 2.3.1.41, 2.3.1.85, 2.3.1.86 | IscW_ISCW011150 or IscW_ISCW009053 | -
Decanoyl-[acyl-carrier protein]:malonyl-CoA C-acyltransferase(decarboxylating, oxoacyl- and enoyl-reducing) | H(+) + NADH(2-) + trans-Dec-2-enoyl-[acp] <=> decanoyl-[acyl-carrier protein] + NAD(+) | intracellular | 1.3.1.9, 2.3.1.86 | IscW_ISCW009053 | -
Octanoyl-[acyl-carrier protein]:malonyl-CoA C-acyltransferase(decarboxylating, oxoacyl- and enoyl-reducing) | H(+) + NADH(2-) + trans-Oct-2-enoyl-[acp] <=> NAD(+) + octanoyl-[acyl-carrier protein] | intracellular | 1.3.1.9, 2.3.1.86 | IscW_ISCW009053 | -
Hexanoyl-[acyl-carrier protein]:malonyl-CoA C-acyltransferase(decarboxylating, oxoacyl- and enoyl-reducing) | H(+) + NADH(2-) + trans-Hex-2-enoyl-[acp] <=> Hexanoyl-[acp] + NAD(+) | intracellular | 1.3.1.9, 2.3.1.86 | IscW_ISCW009053 | -
hexanoyl-[acyl-carrier protein]:malonyl-[acyl-carrier-protein] C-acyltransferase (decarboxylating) | CO(2) + 3-Oxooctanoyl-[acp] + holo-[acyl-carrier protein] <=> carboxyacetyl-[acyl-carrier protein] + Hexanoyl-[acp] | intracellular | 2.3.1.179, 2.3.1.180, 2.3.1.41, 2.3.1.85, 2.3.1.86 | IscW_ISCW011150 or IscW_ISCW009053 | -
Hexanoyl-[acyl-carrier protein]:oxoacyl- and enoyl-reducing and thioester-hydrolysing) | H(+) + trans-Hex-2-enoyl-[acp] + NADPH <=> Hexanoyl-[acp] + NADP(+) | intracellular | 1.3.1.10, 2.3.1.85 | IscW_ISCW009053 | -
(3R)-3-Hydroxydecanoyl-[acyl-carrier-protein]:NADP+ oxidoreductase | H(+) + 3-Oxodecanoyl-[acp] + NADPH <=> (3R)-3-Hydroxydecanoyl-[acyl-carrier protein] + NADP(+) | intracellular | 1.1.1.100, 2.3.1.85, 2.3.1.86 | IscW_ISCW009053 | -
(3R)-3-Hydroxybutanoyl-[acyl-carrier-protein] hydro-lyase | H2O + trans-Dec-2-enoyl-[acp] <=> (3R)-3-Hydroxydecanoyl-[acyl-carrier protein] | intracellular | 2.3.1.85, 2.3.1.86, 4.2.1.58, 4.2.1.59, 4.2.1.60, 4.2.1.61 | IscW_ISCW009053 | -
Octanoyl-[acyl-carrier protein]:malonyl-CoA C-acyltransferase(decarboxylating, oxoacyl- and enoyl-reducing and thioester-hydrolysing) | H(+) + trans-Oct-2-enoyl-[acp] + NADPH <=> NADP(+) + octanoyl-[acyl-carrier protein] | intracellular | 1.3.1.10, 2.3.1.85 | IscW_ISCW009053 | -
(3R)-3-Hydroxyoctanoyl-[acyl-carrier-protein]:NADP+ oxidoreductase | H(+) + 3-Oxooctanoyl-[acp] + NADPH <=> (3R)-3-Hydroxyoctanoyl-[acyl-carrier protein] + NADP(+) | intracellular | 1.1.1.100, 2.3.1.85, 2.3.1.86 | IscW_ISCW009053 | -
(3R)-3-Hydroxybutanoyl-[acyl-carrier-protein] hydro-lyase | H2O + trans-Oct-2-enoyl-[acp] <=> (3R)-3-Hydroxyoctanoyl-[acyl-carrier protein] | intracellular | 2.3.1.85, 2.3.1.86, 4.2.1.58, 4.2.1.59, 4.2.1.61 | IscW_ISCW009053 | -
(3R)-3-Hydroxyhexanoyl-[acyl-carrier-protein]:NADP+ oxidoreductase | H(+) + 3-Oxohexanoyl-[acp] + NADPH <=> (R)-3-Hydroxyhexanoyl-[acp] + NADP(+) | intracellular | 1.1.1.100, 2.3.1.85, 2.3.1.86 | IscW_ISCW009053 | -
(3R)-3-Hydroxybutanoyl-[acyl-carrier-protein] hydro-lyase | H2O + trans-Hex-2-enoyl-[acp] <=> (R)-3-Hydroxyhexanoyl-[acp] | intracellular | 2.3.1.85, 2.3.1.86, 4.2.1.58, 4.2.1.59 | IscW_ISCW009053 | -
Butyryl-[acyl-carrier protein]:malonyl-CoA C-acyltransferase(decarboxylating, oxoacyl- and enoyl-reducing and thioester-hydrolysing) | H(+) + But-2-enoyl-[acyl-carrier protein] + NADPH <=> Butyryl-[acp] + NADP(+) | intracellular | 1.3.1.10 | IscW_ISCW009053 | -
butyryl-[acyl-carrier protein]:malonyl-[acyl-carrier-protein] C-acyltransferase (decarboxylating) | CO(2) + 3-Oxohexanoyl-[acp] + holo-[acyl-carrier protein] <=> carboxyacetyl-[acyl-carrier protein] + Butyryl-[acp] | intracellular | 2.3.1.179, 2.3.1.180, 2.3.1.41, 2.3.1.85, 2.3.1.86 | IscW_ISCW011150 or IscW_ISCW009053 | -
Butyryl-[acyl-carrier protein]:malonyl-CoA C-acyltransferase(decarboxylating, oxoacyl- and enoyl-reducing) | H(+) + NADH(2-) + But-2-enoyl-[acyl-carrier protein] <=> Butyryl-[acp] + NAD(+) | intracellular | 1.3.1.9, 2.3.1.86 | IscW_ISCW009053 | -
Octanoyl-[acyl-carrier protein]:malonyl-[acyl-carrier-protein] C-acyltransferase (decarboxylating) | CO(2) + 3-Oxodecanoyl-[acp] + holo-[acyl-carrier protein] <=> carboxyacetyl-[acyl-carrier protein] + octanoyl-[acyl-carrier protein] | intracellular | 2.3.1.179, 2.3.1.180, 2.3.1.41, 2.3.1.85, 2.3.1.86 | IscW_ISCW011150 or IscW_ISCW009053 | -
Acyl-[acyl-carrier-protein]:malonyl-[acyl-carrier-protein] C-acyltransferase (decarboxylating) | acetyl-[acyl-carrier protein] + carboxyacetyl-[acyl-carrier protein] <=> acetoacetyl-[acyl-carrier protein] + CO(2) + holo-[acyl-carrier protein] | intracellular | 2.3.1.179, 2.3.1.180, 2.3.1.41, 2.3.1.85, 2.3.1.86 | IscW_ISCW009053 or IscW_ISCW011150 | -
Malonyl-CoA:[acyl-carrier-protein] S-malonyltransferase | CoA + carboxyacetyl-[acyl-carrier protein] <=> malonyl-CoA(5-) + holo-[acyl-carrier protein] | intracellular | 2.3.1.0, 2.3.1.39, 2.3.1.85, 2.3.1.86 | IscW_ISCW010461 or IscW_ISCW009053 | -
acetyl-CoA:[acyl-carrier-protein] S-acetyltransferase | CoA + acetyl-[acyl-carrier protein] <=> acetyl-CoA(4-) + holo-[acyl-carrier protein] | intracellular | 2.3.1.179, 2.3.1.180, 2.3.1.38, 2.3.1.41, 2.3.1.85, 2.3.1.86 | IscW_ISCW009053 | -
Acetyl-CoA:carbon-dioxide ligase (ADP-forming) | H(+) + malonyl-CoA(5-) + ADP + phosphate <=> acetyl-CoA(4-) + ATP + bicarbonate | intracellular | 6.4.1.2 | IscW_ISCW021913 | -
(3R)-3-Hydroxybutanoyl-[acyl-carrier protein]:NADP+ oxidoreductase | H(+) + acetoacetyl-[acyl-carrier protein] + NADPH <=> NADP(+) + (3R)-3-Hydroxybutanoyl-[acyl-carrier protein] | intracellular | 1.1.1.100, 2.3.1.85, 2.3.1.86 | IscW_ISCW009053 | -
(3R)-3-Hydroxybutanoyl-[acyl-carrier-protein] hydro-lyase | H2O + But-2-enoyl-[acyl-carrier protein] <=> (3R)-3-Hydroxybutanoyl-[acyl-carrier protein] | intracellular | 4.2.1.58, 4.2.1.59 | IscW_ISCW009053 | -
R07763 | H(+) + 3-Oxostearoyl-[acp] + NADPH <=> 3-Hydroxyoctadecanoyl-[acp] + NADP(+) | intracellular | 1.1.1.100 | IscW_ISCW003401 | -
R07764 | H2O + (2E)-Octadecenoyl-[acp] <=> 3-Hydroxyoctadecanoyl-[acp] | intracellular | 4.2.1.134 | IscW_ISCW018099 | -
Palmitate:CoA ligase (AMP-forming) | diphosphate(3-) + AMP + palmitoyl-CoA <=> palmitate + CoA + ATP | intracellular | 6.2.1.12, 6.2.1.3 | IscW_ISCW004612 or IscW_ISCW020859 or IscW_ISCW016977 | -

Genes: IscW_ISCW009053, IscW_ISCW011150, IscW_ISCW010461, IscW_ISCW004612, IscW_ISCW020859, IscW_ISCW016977, IscW_ISCW021913, IscW_ISCW003401, IscW_ISCW018099, IscW_ISCW002618, IscW_ISCW002637, IscW_ISCW021769, IscW_ISCW005342, IscW_ISCW021567